Organism: Propithecus coquereli. Proteins placed by automatic annotation (unreviewed entries).

Member: gamma-glutamyltransferase (EC 2.3.2.2); glutathione gamma-glutamate hydrolase (EC 3.4.19.13). Genes: ENSPCOG00000018869.1 (A0A2K6FK72)
  an N-terminal (5-L-glutamyl)-[peptide] + an alpha-amino acid = 5-L-glutamyl amino acid + an N-terminal L-alpha-aminoacyl-[peptide] [RHEA:23904]
  glutathione + H2O = L-cysteinylglycine + L-glutamate [RHEA:28807]
  an S-substituted glutathione + H2O = an S-substituted L-cysteinylglycine + L-glutamate [RHEA:59468]
Member: gamma-glutamyltransferase (EC 2.3.2.2); glutathione gamma-glutamate hydrolase (EC 3.4.19.13). Genes: ENSPCOG00000018869.1 (A0A2K6FK96)
  an N-terminal (5-L-glutamyl)-[peptide] + an alpha-amino acid = 5-L-glutamyl amino acid + an N-terminal L-alpha-aminoacyl-[peptide] [RHEA:23904]
  an S-substituted glutathione + H2O = an S-substituted L-cysteinylglycine + L-glutamate [RHEA:59468]
  glutathione + H2O = L-cysteinylglycine + L-glutamate [RHEA:28807]
Member: glutathione gamma-glutamate hydrolase (EC 3.4.19.13); gamma-glutamyltransferase (EC 2.3.2.2); leukotriene-C4 hydrolase (EC 3.4.19.14). Genes: ENSPCOG00000023034.1 (A0A2K6G6T5)
  glutathione + H2O = L-cysteinylglycine + L-glutamate [RHEA:28807]
  an N-terminal (5-L-glutamyl)-[peptide] + an alpha-amino acid = 5-L-glutamyl amino acid + an N-terminal L-alpha-aminoacyl-[peptide] [RHEA:23904]
  an S-substituted glutathione + H2O = an S-substituted L-cysteinylglycine + L-glutamate [RHEA:59468]
  leukotriene C4 + H2O = leukotriene D4 + L-glutamate [RHEA:31563]
  S-[(2E,6E,10E)-geranylgeranyl]-L-glutathione + H2O = S-[(2E,6E,10E)-geranylgeranyl]-L-cysteinylglycine + L-glutamate [RHEA:65120]
Member: glutathione gamma-glutamate hydrolase (EC 3.4.19.13); gamma-glutamyltransferase (EC 2.3.2.2). Genes: ENSPCOG00000019316.1 (A0A2K6FMI8)
  glutathione + H2O = L-cysteinylglycine + L-glutamate [RHEA:28807]
  an S-substituted glutathione + H2O = an S-substituted L-cysteinylglycine + L-glutamate [RHEA:59468]
  an N-terminal (5-L-glutamyl)-[peptide] + an alpha-amino acid = 5-L-glutamyl amino acid + an N-terminal L-alpha-aminoacyl-[peptide] [RHEA:23904]
Member: glutathione gamma-glutamate hydrolase (EC 3.4.19.13); gamma-glutamyltransferase (EC 2.3.2.2); leukotriene-C4 hydrolase (EC 3.4.19.14). Genes: ENSPCOG00000023034.1 (A0A2K6G6T4)
  an S-substituted glutathione + H2O = an S-substituted L-cysteinylglycine + L-glutamate [RHEA:59468]
  glutathione + H2O = L-cysteinylglycine + L-glutamate [RHEA:28807]
  an N-terminal (5-L-glutamyl)-[peptide] + an alpha-amino acid = 5-L-glutamyl amino acid + an N-terminal L-alpha-aminoacyl-[peptide] [RHEA:23904]
  leukotriene C4 + H2O = leukotriene D4 + L-glutamate [RHEA:31563]
  S-[(2E,6E,10E)-geranylgeranyl]-L-glutathione + H2O = S-[(2E,6E,10E)-geranylgeranyl]-L-cysteinylglycine + L-glutamate [RHEA:65120]

Pathway: glutathione metabolism (sulfur metabolism) in Propithecus coquereli.
